MapMan bin: Protein biosynthesis > ribosome biogenesis > large ribosomal subunit (LSU) > LSU proteome > component RPL31
Species: Setaria italica
Database: MapMan bin assignment (PLAZA 5.0)
Identifier: 17.1.2.1.32
Parent bin: Protein biosynthesis > ribosome biogenesis > large ribosomal subunit (LSU) > LSU proteome

Genes assigned to this bin (3):
- Seita.1G297300
- Seita.4G139300
- Seita.6G204000
